Organism: Thermostaphylospora chromogena. Proteins placed by automatic annotation (unreviewed entries).

Member: glycerol-3-phosphate dehydrogenase [NAD(P)(+)] (EC 1.1.1.94); glycerol-3-phosphate dehydrogenase (NAD(+)) (EC 1.1.1.8). Genes: gpsA (SAMN04489764_0441, A0A1H1ADF9)
  sn-glycerol 3-phosphate + NAD(+) = dihydroxyacetone phosphate + NADH + H(+) [RHEA:11092]
  sn-glycerol 3-phosphate + NADP(+) = dihydroxyacetone phosphate + NADPH + H(+) [RHEA:11096]

Pathway: glycerophospholipid metabolism (membrane lipid metabolism) in Thermostaphylospora chromogena.
